Maackiain biosynthesis

Organism: Cicer arietinum
Source: Plant Reactome R-CAR-1119395

Inferred computationally, by protein orthology, from the curated rice pathway; names of forms and residue numbers follow that pathway's proteins.

Part of: Secondary metabolism

Steps:

(1) 2'-hydroxypseudobaptigenin+NADPH->(-)-sophorol+NADP+
Reaction: 2'-hydroxypseudobaptigenin + NADPH => (-)-sophorol + NADP+
Location: cytosol
Catalysed by: Homologues of isoflavone reductase homolog IRL (LOC_OS01G01650.1), 2'-hydroxyisoflavone reductase activity (EC 1.3.1.45)
Where:
  Homologues of isoflavone reductase homolog IRL (LOC_OS01G01650.1) = any of Ca_10595, Ca_20578

Genes (2): Ca_10595, Ca_20578